Pathway: Porphyrin metabolism - Rhizobium ruizarguesonis
KEGG pathway rrg00860
Organism: Rhizobium ruizarguesonis (Prokaryotes > Bacteria > Alphaproteobacteria > Rhizobium)
Genes are placed on KEGG's reference pathway by orthology. The organism may not use every step.
Class: Metabolism > Metabolism of cofactors and vitamins

## Heme biosynthesis, plants and bacteria, glutamate => heme (module M00121, complete in this genome)
Step 1: L-Glutamate => L-Glutamyl-tRNA(Glu). tRNA(Glu) + L-Glutamate + ATP <=> L-Glutamyl-tRNA(Glu) + Diphosphate + AMP (R05578, EC 6.1.1.17). Catalysed by glutamyl-tRNA synthetase: J3P73_21640.
Step 2: L-Glutamyl-tRNA(Glu) => (S)-4-Amino-5-oxopentanoate. L-Glutamyl-tRNA(Glu) + NADPH + H+ <=> (S)-4-Amino-5-oxopentanoate + tRNA(Glu) + NADP+ (R04109, EC 1.2.1.70). Catalysed by glutamyl-tRNA reductase: J3P73_35820.
Step 3: (S)-4-Amino-5-oxopentanoate => 5-Aminolevulinate. 5-Aminolevulinate <=> (S)-4-Amino-5-oxopentanoate (R02272, EC 5.4.3.8). Catalysed by glutamate-1-semialdehyde 2,1-aminomutase: J3P73_04540.
Step 4: 5-Aminolevulinate => Porphobilinogen. 2 5-Aminolevulinate <=> Porphobilinogen + 2 H2O (R00036, EC 4.2.1.24). Catalysed by porphobilinogen synthase: hemB (J3P73_09040).
Step 5: Porphobilinogen => Hydroxymethylbilane. 4 Porphobilinogen + H2O <=> Hydroxymethylbilane + 4 Ammonia (R00084, EC 2.5.1.61). Catalysed by hydroxymethylbilane synthase: hemC (J3P73_23220).
Step 6: Hydroxymethylbilane => Uroporphyrinogen III. Hydroxymethylbilane <=> Uroporphyrinogen III + H2O (R03165, EC 4.2.1.75). Catalysed by uroporphyrinogen-III synthase: J3P73_23225.
Step 7: Uroporphyrinogen III => Coproporphyrinogen III. Uroporphyrinogen III <=> Coproporphyrinogen III + 4 CO2 (R03197, EC 4.1.1.37). Catalysed by uroporphyrinogen decarboxylase: J3P73_00005.
Step 8: Coproporphyrinogen III => Protoporphyrinogen IX. Coproporphyrinogen III + Oxygen <=> Protoporphyrinogen IX + 2 CO2 + 2 H2O (R03220, EC 1.3.3.3). Catalysed by coproporphyrinogen III oxidase: hemF (J3P73_18015). Alternatively: Coproporphyrinogen III + 2 S-Adenosyl-L-methionine <=> Protoporphyrinogen IX + 2 CO2 + 2 L-Methionine + 2 5'-Deoxyadenosine (R06895, EC 1.3.98.3). Catalysed by oxygen-independent coproporphyrinogen III oxidase: hemN (J3P73_00695).
Step 9: Protoporphyrinogen IX => Protoporphyrin. Protoporphyrinogen IX + 3 Acceptor <=> Protoporphyrin + 3 Reduced acceptor (R12605, EC 1.3.99.-). Catalysed by protoporphyrinogen IX oxidase: hemJ (J3P73_24540).
Step 10: Protoporphyrin => Heme. Protoporphyrin + Fe2+ <=> Heme + 2 H+ (R00310, EC 4.98.1.1). Catalysed by protoporphyrin/coproporphyrin ferrochelatase: J3P73_21065.

## Cobalamin biosynthesis, aerobic, uroporphyrinogen III => precorrin 2 => cobyrinate a,c-diamide (module M00925, complete in this genome)
Step 1: Uroporphyrinogen III => Precorrin 2. 2 S-Adenosyl-L-methionine + Uroporphyrinogen III <=> 2 S-Adenosyl-L-homocysteine + Precorrin 2 (R03194, EC 2.1.1.107). Catalysed by uroporphyrin-III C-methyltransferase / precorrin-2 dehydrogenase / sirohydrochlorin ferrochelatase: cobA (J3P73_11690); uroporphyrin-III C-methyltransferase: cobA (J3P73_14405).
Step 2: Precorrin 2 => Precorrin 3A. S-Adenosyl-L-methionine + Precorrin 2 <=> S-Adenosyl-L-homocysteine + Precorrin 3A + H+ (R03948, EC 2.1.1.130). Catalysed by precorrin-2/cobalt-factor-2 C20-methyltransferase: J3P73_31260.
Step 3: Precorrin 3A => Precorrin 3B. Precorrin 3A + Oxygen + NADH + H+ <=> Precorrin 3B + NAD+ + H2O (R05217, EC 1.14.13.83). Catalysed by precorrin-3B synthase: cobG (J3P73_31270).
Step 4: Precorrin 3B => Precorrin 4. S-Adenosyl-L-methionine + Precorrin 3B <=> S-Adenosyl-L-homocysteine + Precorrin 4 (R05180, EC 2.1.1.131). Catalysed by precorrin-3B C17-methyltransferase / cobalt-factor III methyltransferase: J3P73_31255.
Step 5: Precorrin 4 => Precorrin 5. S-Adenosyl-L-methionine + Precorrin 4 <=> S-Adenosyl-L-homocysteine + Precorrin 5 (R05181, EC 2.1.1.133). Catalysed by precorrin-4/cobalt-precorrin-4 C11-methyltransferase: cobM (J3P73_31240).
Step 6: Precorrin 5 => Precorrin 6X. Precorrin 6X + Acetate + S-Adenosyl-L-homocysteine <=> Precorrin 5 + S-Adenosyl-L-methionine + H2O (R05219, EC 2.1.1.152). Catalysed by precorrin-6A synthase: J3P73_31275.
Step 7: Precorrin 6X => Precorrin 6Y. Precorrin 6Y + NADP+ <=> Precorrin 6X + NADPH + H+ (R05150, EC 1.3.1.54). Catalysed by precorrin-6A/cobalt-precorrin-6A reductase: J3P73_31250.
Step 8: Precorrin 6Y => Precorrin 8X. 2 S-Adenosyl-L-methionine + Precorrin 6Y <=> 2 S-Adenosyl-L-homocysteine + Precorrin 8X + CO2 (R05149, EC 2.1.1.132). Catalysed by precorrin-6B C5,15-methyltransferase / cobalt-precorrin-6B C5,C15-methyltransferase: cbiE (J3P73_31245).
Step 9: Precorrin 8X <=> Hydrogenobyrinate (R05177, EC 5.4.99.61). Catalysed by precorrin-8X/cobalt-precorrin-8 methylmutase: J3P73_31265.
Step 10: Hydrogenobyrinate => Hydrogenobyrinate a,c diamide. Hydrogenobyrinate + 2 L-Glutamine + 2 ATP + 2 H2O <=> Hydrogenobyrinate a,c diamide + 2 Orthophosphate + 2 L-Glutamate + 2 ADP (R05224, EC 6.3.5.9). Catalysed by cobyrinic acid a,c-diamide synthase: J3P73_14400.
Step 11: Hydrogenobyrinate a,c diamide => Cob(II)yrinate a,c diamide. Hydrogenobyrinate a,c diamide + Cobalt ion + ATP + H2O <=> Cob(II)yrinate a,c diamide + Orthophosphate + ADP + H+ (R05227, EC 6.6.1.2). Catalysed by cobaltochelatase CobN: cobN (J3P73_14440); cobaltochelatase CobS: cobS (J3P73_22520); cobaltochelatase CobT: cobT (J3P73_22515).

## Siroheme biosynthesis, glutamyl-tRNA => siroheme (module M00846, complete in this genome)
Step 1: L-Glutamyl-tRNA(Glu) => (S)-4-Amino-5-oxopentanoate. Reaction R04109 (J3P73_35820), as in step 2 of module M00121.
Step 2: (S)-4-Amino-5-oxopentanoate => 5-Aminolevulinate. Reaction R02272 (J3P73_04540), as in step 3 of module M00121.
Step 3: 5-Aminolevulinate => Porphobilinogen. Reaction R00036 (hemB), as in step 4 of module M00121.
Step 4: Porphobilinogen => Hydroxymethylbilane. Reaction R00084 (hemC), as in step 5 of module M00121.
Step 5: Hydroxymethylbilane => Uroporphyrinogen III. Reaction R03165 (J3P73_23225), as in step 6 of module M00121.
Step 6: Uroporphyrinogen III => Precorrin 2. Reaction R03194 (cobA), as in step 1 of module M00925.
Step 7: Precorrin 2 => Sirohydrochlorin. Precorrin 2 + NAD+ <=> Sirohydrochlorin + NADH + H+ (R03947, EC 1.3.1.76). Catalysed by uroporphyrin-III C-methyltransferase / precorrin-2 dehydrogenase / sirohydrochlorin ferrochelatase: cobA.
Step 8: Sirohydrochlorin => Siroheme. Siroheme + 2 H+ <=> Fe2+ + Sirohydrochlorin (R02864, EC 4.99.1.4). Catalysed by uroporphyrin-III C-methyltransferase / precorrin-2 dehydrogenase / sirohydrochlorin ferrochelatase: cobA.

## Cobalamin biosynthesis, anaerobic, uroporphyrinogen III => sirohydrochlorin => cobyrinate a,c-diamide (module M00924, partly present)
Step 1: Uroporphyrinogen III => Precorrin 2. Reaction R03194 (cobA), as in step 1 of module M00925.
Step 2: Precorrin 2 => Sirohydrochlorin. Reaction R03947 (cobA), as in step 7 of module M00846.
Step 3: Sirohydrochlorin => Cobalt-sirohydrochlorin. Reaction R05807. No gene is listed for this step.
Step 4: Cobalt-sirohydrochlorin => Cobalt-factor III. Cobalt-sirohydrochlorin + S-Adenosyl-L-methionine <=> Cobalt-factor III + S-Adenosyl-L-homocysteine (R05808, EC 2.1.1.151). Catalysed by precorrin-2/cobalt-factor-2 C20-methyltransferase: J3P73_31260.
Step 5: Cobalt-factor III => Cobalt-precorrin 4. S-Adenosyl-L-methionine + Cobalt-factor III + Reduced acceptor <=> S-Adenosyl-L-homocysteine + Cobalt-precorrin 4 + Acceptor (R11580, EC 2.1.1.272). Catalysed by precorrin-3B C17-methyltransferase / cobalt-factor III methyltransferase: J3P73_31255.
Step 6: Cobalt-precorrin 4 => Cobalt-precorrin 5A. Cobalt-precorrin 4 + S-Adenosyl-L-methionine <=> Cobalt-precorrin 5A + S-Adenosyl-L-homocysteine (R05810, EC 2.1.1.271). Catalysed by precorrin-4/cobalt-precorrin-4 C11-methyltransferase: cobM.
Step 7: Cobalt-precorrin 5A => Cobalt-precorrin 5B. Cobalt-precorrin 5A + H2O <=> Cobalt-precorrin 5B + Acetaldehyde (R07772, EC 3.7.1.12). Catalysed by cobalt-precorrin 5A hydrolase: J3P73_14415.
Step 8: Cobalt-precorrin 5B => Cobalt-precorrin 6. Reaction R07773. No gene is listed for this step.
Step 9: Cobalt-precorrin 6 => Cobalt-dihydro-precorrin 6. Cobalt-precorrin 6 + NADH + H+ <=> Cobalt-dihydro-precorrin 6 + NAD+ (R05812, EC 1.3.1.106). Catalysed by precorrin-6A/cobalt-precorrin-6A reductase: J3P73_31250.
Step 10: Cobalt-dihydro-precorrin 6 => Cobalt-precorrin 7. Cobalt-dihydro-precorrin 6 + S-Adenosyl-L-methionine <=> Cobalt-precorrin 7 + S-Adenosyl-L-homocysteine + CO2 (R07774, EC 2.1.1.196). Catalysed by precorrin-6B C5,15-methyltransferase / cobalt-precorrin-6B C5,C15-methyltransferase: cbiE.
Step 11: Cobalt-precorrin 7 => Cobalt-precorrin 8. Cobalt-precorrin 7 + S-Adenosyl-L-methionine <=> Cobalt-precorrin 8 + S-Adenosyl-L-homocysteine (R07775, EC 2.1.1.289). Catalysed by precorrin-6B C5,15-methyltransferase / cobalt-precorrin-6B C5,C15-methyltransferase: cbiE.
Step 12: Cobalt-precorrin 8 <=> Cobyrinate (R05814, EC 5.4.99.60). Catalysed by precorrin-8X/cobalt-precorrin-8 methylmutase: J3P73_31265.
Step 13: Cobyrinate => Cob(II)yrinate a,c diamide. Cobyrinate + 2 L-Glutamine + 2 ATP + 2 H2O <=> Cob(II)yrinate a,c diamide + 2 L-Glutamate + 2 ADP + 2 Orthophosphate (R05815, EC 6.3.5.11). Catalysed by cobyrinic acid a,c-diamide synthase: J3P73_14400.

## Cobalamin biosynthesis, cobyrinate a,c-diamide => cobalamin (module M00122, partly present)
Step 1: Cob(II)yrinate a,c diamide => Adenosyl cobyrinate a,c diamide. 2 ATP + 2 Cob(II)yrinate a,c diamide + [Reduced NADPH---hemoprotein reductase] <=> 2 Triphosphate + 2 Adenosyl cobyrinate a,c diamide + [Oxidized NADPH---hemoprotein reductase] (R12184, EC 2.5.1.17). Catalysed by cob(I)alamin adenosyltransferase: J3P73_22360; cob(I)alamin adenosyltransferase: cobO (J3P73_14435).
Step 2: Adenosyl cobyrinate a,c diamide => Adenosyl cobyrinate hexaamide. Adenosyl cobyrinate a,c diamide + 4 L-Glutamine + 4 ATP + 4 H2O <=> Adenosyl cobyrinate hexaamide + 4 L-Glutamate + 4 Orthophosphate + 4 ADP (R05225, EC 6.3.5.10). Catalysed by adenosylcobyric acid synthase: J3P73_14490.
Step 3: Adenosyl cobyrinate hexaamide => Adenosyl cobinamide. ATP + Adenosyl cobyrinate hexaamide + (R)-1-Aminopropan-2-ol <=> ADP + Orthophosphate + Adenosyl cobinamide (R07302, EC 6.3.1.10). Catalysed by cobalamin biosynthesis protein CobC: J3P73_14395; adenosylcobinamide-phosphate synthase: J3P73_14390.
Step 4: Adenosyl cobinamide => Adenosyl cobinamide phosphate. Adenosyl cobinamide + ATP <=> Adenosyl cobinamide phosphate + ADP (R05221, EC 2.7.1.156). Catalysed by adenosylcobinamide kinase / adenosylcobinamide-phosphate guanylyltransferase: cobU (J3P73_14450). Alternatively: Adenosyl cobinamide + GTP <=> Adenosyl cobinamide phosphate + GDP (R06558, EC 2.7.1.156). Catalysed by adenosylcobinamide kinase / adenosylcobinamide-phosphate guanylyltransferase: cobU.
  Alternative to steps 3-4: Adenosyl cobyrinate hexaamide => Adenosyl cobinamide phosphate. Adenosyl cobyrinate hexaamide + D-1-Aminopropan-2-ol O-phosphate + ATP <=> Adenosyl cobinamide phosphate + ADP + Orthophosphate (R06529, EC 6.3.1.10). Catalysed by cobalamin biosynthesis protein CobC: J3P73_14395; adenosylcobinamide-phosphate synthase: J3P73_14390.
Step 5: Adenosyl cobinamide phosphate => Adenosine-GDP-cobinamide. Adenosyl cobinamide phosphate + GTP <=> Adenosine-GDP-cobinamide + Diphosphate (R05222, EC 2.7.7.62). Catalysed by adenosylcobinamide kinase / adenosylcobinamide-phosphate guanylyltransferase: cobU.
Step 6: New starting compound: Dimethylbenzimidazole => N1-(5-Phospho-alpha-D-ribosyl)-5,6-dimethylbenzimidazole. Nicotinate D-ribonucleotide + Dimethylbenzimidazole <=> Nicotinate + N1-(5-Phospho-alpha-D-ribosyl)-5,6-dimethylbenzimidazole + H+ (R04148, EC 2.4.2.21). Catalysed by nicotinate-nucleotide--dimethylbenzimidazole phosphoribosyltransferase: cobT (J3P73_14180).
Step 7: N1-(5-Phospho-alpha-D-ribosyl)-5,6-dimethylbenzimidazole => alpha-Ribazole. Reaction R04594. No gene is listed for this step.
Step 8: Adenosine-GDP-cobinamide + alpha-Ribazole => Cobamide coenzyme. Cobamide coenzyme + GMP <=> Adenosine-GDP-cobinamide + alpha-Ribazole (R05223, EC 2.7.8.26). Catalysed by adenosylcobinamide-GDP ribazoletransferase: J3P73_14185.

## Further reactions
  Coproporphyrin III => Fe-coproporphyrin III. Fe-coproporphyrin III + 2 H+ <=> Coproporphyrin III + Fe2+ (R11329, EC 4.99.1.9). Catalysed by protoporphyrin/coproporphyrin ferrochelatase: J3P73_21065.
  Glycine => 5-Aminolevulinate. Succinyl-CoA + Glycine <=> 5-Aminolevulinate + CoA + CO2 (R00830, EC 2.3.1.37). Catalysed by 5-aminolevulinate synthase: hemA (J3P73_22670), hemA (J3P73_00605).
  Cob(II)yrinate a,c diamide => Cob(I)yrinate a,c diamide. 2 Cob(II)yrinate a,c diamide + Reduced FMN <=> 2 Cob(I)yrinate a,c diamide + FMN + 2 H+ (R05218, EC 1.16.8.-). Catalysed by cob(II)yrinic acid a,c-diamide reductase: J3P73_13220.
  Cob(I)yrinate a,c diamide => Adenosyl cobyrinate a,c diamide. Cob(I)yrinate a,c diamide + ATP <=> Adenosyl cobyrinate a,c diamide + Triphosphate (R05220, EC 2.5.1.17). Catalysed by cob(I)alamin adenosyltransferase: J3P73_22360; cob(I)alamin adenosyltransferase: cobO.
  Uroporphyrinogen I => Coproporphyrinogen I. Uroporphyrinogen I <=> Coproporphyrinogen I + 4 CO2 (R04972, EC 4.1.1.37). Catalysed by uroporphyrinogen decarboxylase: J3P73_00005.
  13(1)-Oxo-magnesium-protoporphyrin IX 13-monomethyl ester => Divinylprotochlorophyllide. 13(1)-Oxo-magnesium-protoporphyrin IX 13-monomethyl ester + S-Adenosyl-L-methionine <=> Divinylprotochlorophyllide + 5'-Deoxyadenosine + L-Methionine (R06270, EC 1.21.98.3). Catalysed by anaerobic magnesium-protoporphyrin IX monomethyl ester cyclase: bchE (J3P73_02510).
  13(1)-Hydroxy-magnesium-protoporphyrin IX 13-monomethyl ester => 13(1)-Oxo-magnesium-protoporphyrin IX 13-monomethyl ester. 13(1)-Hydroxy-magnesium-protoporphyrin IX 13-monomethyl ester + S-Adenosyl-L-methionine <=> 13(1)-Oxo-magnesium-protoporphyrin IX 13-monomethyl ester + 5'-Deoxyadenosine + L-Methionine (R06269, EC 1.21.98.3). Catalysed by anaerobic magnesium-protoporphyrin IX monomethyl ester cyclase: bchE.
  Magnesium protoporphyrin monomethyl ester => 13(1)-Hydroxy-magnesium-protoporphyrin IX 13-monomethyl ester. Magnesium protoporphyrin monomethyl ester + S-Adenosyl-L-methionine + H2O <=> 13(1)-Hydroxy-magnesium-protoporphyrin IX 13-monomethyl ester + 5'-Deoxyadenosine + L-Methionine (R06268, EC 1.21.98.3). Catalysed by anaerobic magnesium-protoporphyrin IX monomethyl ester cyclase: bchE.
  Fe2+ => Fe3+. Oxygen + 4 Fe2+ + 4 H+ <=> 4 Fe3+ + 2 H2O (R00078, EC 1.16.3.1). Catalysed by bacterioferritin: bfr (J3P73_24310).
  Heme => Heme O. Heme + H2O + trans,trans-Farnesyl diphosphate <=> Heme O + Diphosphate (R07411, EC 2.5.1.141). Catalysed by heme o synthase: J3P73_05770.
  Heme O => Heme A. Heme O + H2O + 2 Acceptor <=> Heme A + 2 Reduced acceptor (R07412, EC 1.17.99.9). Catalysed by heme a synthase: J3P73_09345.
  Heme => Biliverdin-IX-delta + Fe2+. Heme + 3 Reduced acceptor + 3 Oxygen <=> Biliverdin-IX-delta + CO + Fe2+ + 3 Acceptor + 3 H2O (R11816, EC 1.14.99.58). Catalysed by heme oxygenase (biliverdin-IX-beta and delta-forming): J3P73_18230.
  Heme => Biliverdin-IX-beta + Fe2+. Heme + 3 Reduced acceptor + 3 Oxygen <=> Biliverdin-IX-beta + CO + Fe2+ + 3 Acceptor + 3 H2O (R11817, EC 1.14.99.58). Catalysed by heme oxygenase (biliverdin-IX-beta and delta-forming): J3P73_18230.
  Cob(I)alamin => Cobamide coenzyme. ATP + Cob(I)alamin <=> Triphosphate + Cobamide coenzyme (R01492, EC 2.5.1.17). Catalysed by cob(I)alamin adenosyltransferase: J3P73_22360; cob(I)alamin adenosyltransferase: cobO.
  Cobinamide => Adenosyl cobinamide. ATP + Cobinamide <=> Triphosphate + Adenosyl cobinamide (R07268, EC 2.5.1.17). Catalysed by cob(I)alamin adenosyltransferase: J3P73_22360; cob(I)alamin adenosyltransferase: cobO.

## Modules complete in this genome
  Heme biosynthesis, plants and bacteria, glutamate => heme (M00121)
  Siroheme biosynthesis, glutamyl-tRNA => siroheme (M00846)
  Cobalamin biosynthesis, aerobic, uroporphyrinogen III => precorrin 2 => cobyrinate a,c-diamide (M00925)
